A KEGG organism pathway
Organism: Candidatus Competibacteraceae bacterium Lyne_18-Q3-R50-59_BATAC.383_cln (Prokaryotes > Bacteria > other Gammaproteobacteria > unclassified Gammaproteobacteria)
Projected from a reference pathway through KEGG orthologs, so not all of it need apply to this organism.
Only part of this genome's gene assignments is listed here.

Reaction sequence 1 (genes listed for only part of it)
Step 1: Acetyl-CoA + Oxaloacetate <=> Citrate. Citrate + CoA <=> Acetyl-CoA + H2O + Oxaloacetate (R00351, EC 2.3.3.1). Catalysed by citrate synthase: IPM89_01845.
Step 2: Citrate <=> cis-Aconitate. Citrate <=> cis-Aconitate + H2O (R01325, EC 4.2.1.3). Catalysed by aconitate hydratase 2 / 2-methylisocitrate dehydratase: acnB (IPM89_06785).
Step 3: cis-Aconitate <=> Isocitrate. Isocitrate <=> cis-Aconitate + H2O (R01900, EC 4.2.1.3). Catalysed by aconitate hydratase 2 / 2-methylisocitrate dehydratase: acnB.
Step 4: Isocitrate => Glyoxylate. Isocitrate <=> Succinate + Glyoxylate (R00479, EC 4.1.3.1). Catalysed by isocitrate/methylisocitrate lyase: aceA (IPM89_07365).
Step 5: Acetyl-CoA + Glyoxylate => (S)-Malate. Reaction R00472 or R00473 then R10612.
Step 6: (S)-Malate <=> Oxaloacetate. Reaction R00342.

Further reactions
Acetyl-CoA => Acetoacetyl-CoA. 2 Acetyl-CoA <=> CoA + Acetoacetyl-CoA (R00238, EC 2.3.1.9). Catalysed by acetyl-CoA C-acetyltransferase: IPM89_05770, IPM89_11960.
Acetoacetyl-CoA => (R)-3-Hydroxybutanoyl-CoA. (R)-3-Hydroxybutanoyl-CoA + NADP+ <=> Acetoacetyl-CoA + NADPH + H+ (R01977, EC 1.1.1.36). Catalysed by acetoacetyl-CoA reductase: phbB (IPM89_11955).
Crotonoyl-CoA => (2S)-Ethylmalonyl-CoA. (2S)-Ethylmalonyl-CoA + NADP+ <=> Crotonoyl-CoA + CO2 + NADPH + H+ (R09291, EC 1.3.1.85). Catalysed by crotonyl-CoA carboxylase/reductase: ccrA (IPM89_03195), ccrA (IPM89_03765).
(2R)-Ethylmalonyl-CoA <=> (2S)-Methylsuccinyl-CoA (R09292, EC 5.4.99.63). Catalysed by ethylmalonyl-CoA mutase: IPM89_03185.
(R)-Methylmalonyl-CoA <=> Succinyl-CoA (R00833, EC 5.4.99.2). Catalysed by methylmalonyl-CoA mutase: scpA (IPM89_03310).
Glyoxylate + L-Glutamate => 2-Oxoglutarate + Glycine. Glycine + 2-Oxoglutarate <=> Glyoxylate + L-Glutamate (R00372, EC 2.6.1.-). Catalysed by 2-aminoadipate transaminase: IPM89_09330.
Glyoxylate => Glycine. L-Alanine + Glyoxylate <=> Pyruvate + Glycine (R00369, EC 2.6.1.-). Catalysed by 2-aminoadipate transaminase: IPM89_09330.
Hydroxypyruvate => D-Glycerate. D-Glycerate + NAD+ <=> Hydroxypyruvate + NADH + H+ (R01388, EC 1.1.1.29). Catalysed by glycerate dehydrogenase: IPM89_14345.
Glycine => Ammonia. Glycine + Tetrahydrofolate + NAD+ <=> 5,10-Methylenetetrahydrofolate + Ammonia + CO2 + NADH + H+ (R01221, EC 1.4.1.27). Catalysed by glycine cleavage system P protein (glycine dehydrogenase) subunit 1: gcvPA (IPM89_15320); dihydrolipoyl dehydrogenase: lpdA (IPM89_11715); glycine cleavage system T protein (aminomethyltransferase): gcvT (IPM89_15310); glycine cleavage system H protein: gcvH (IPM89_15315).
Glycolate <=> Glyoxylate. Glycolate + NAD+ <=> Glyoxylate + NADH + H+ (R00717, EC 1.1.1.29). Catalysed by glycerate dehydrogenase: IPM89_14345.
L-Glutamate => L-Glutamine. ATP + L-Glutamate + Ammonia <=> ADP + Orthophosphate + L-Glutamine (R00253, EC 6.3.1.2). Catalysed by glutamine synthetase: glnA (IPM89_14760).
L-Glutamine + 2-Oxoglutarate => L-Glutamate. 2 L-Glutamate + 2 Oxidized ferredoxin <=> L-Glutamine + 2-Oxoglutarate + 2 Reduced ferredoxin + 2 H+ (R00021, EC 1.4.7.1). Catalysed by glutamate synthase (ferredoxin): gltB (IPM89_05680).
Acetate => Acetyl-CoA. ATP + Acetate + CoA <=> AMP + Diphosphate + Acetyl-CoA (R00235, EC 6.2.1.1). Catalysed by acetyl-CoA synthetase: acsA (IPM89_03960), acs (IPM89_11690).
N-Formylderivatives => Formate. 10-Formyltetrahydrofolate + H2O <=> Formate + Tetrahydrofolate (R00944, EC 3.5.1.10). Catalysed by formyltetrahydrofolate deformylase: purU (IPM89_11780).

The pathway described above: Glyoxylate and dicarboxylate metabolism - Candidatus Competibacteraceae bacterium Lyne_18-Q3-R50-59_BATAC.383_cln
KEGG pathway cbly00630
Class: Metabolism > Carbohydrate metabolism

Modules complete in this genome
Glyoxylate cycle (M00012)
